Taurine and hypotaurine metabolism - Xylocopilactobacillus apis
KEGG pathway xak00430
Organism: Xylocopilactobacillus apis (Prokaryotes > Bacteria > Bacilli > Xylocopilactobacillus)
Projected from a reference pathway through KEGG orthologs, so not all of it need apply to this organism.
Class: Metabolism > Metabolism of other amino acids

[Phosphate acetyltransferase-acetate kinase pathway, acetyl-CoA => acetate (module M00579, complete in this genome)]
Step 1: Acetyl-CoA <=> Acetyl phosphate. Acetyl-CoA + Orthophosphate <=> CoA + Acetyl phosphate (R00230, EC 2.3.1.8). Catalysed by phosphate acetyltransferase: eutD (KIMC2_04000).
Step 2: Acetyl phosphate <=> Acetate. ATP + Acetate <=> ADP + Acetyl phosphate (R00315, EC 2.7.2.1). Catalysed by acetate kinase: ack2 (KIMC2_09300).

[Further reactions]
* L-Alanine <=> Pyruvate. L-Alanine + NAD+ + H2O <=> Pyruvate + Ammonia + NADH + H+ (R00396, EC 1.4.1.1). Catalysed by alanine dehydrogenase: ald (KIMC2_08800).

[Modules complete in this genome]
* Phosphate acetyltransferase-acetate kinase pathway, acetyl-CoA => acetate (M00579)
